AGORA2 Acinetobacter pittii WC 136: Fatty acid oxidation
Organism: Acinetobacter pittii WC 136
8 reactions and 12 genes.

1. acetyl-CoA C-acyltransferase (butanoyl-CoA) (r) (ACACT2r), EC 2.3.1.16
   Acetyl-CoA + Butanoyl-CoA <-> 3-Oxohexanoyl-CoA + Coenzyme A  (cytosol)
   Genes: (Acinetobacter_pittii_WC_136__.RAST.CDS.1318 or Acinetobacter_pittii_WC_136__.RAST.CDS.166 or Acinetobacter_pittii_WC_136__.RAST.CDS.809 or Acinetobacter_pittii_WC_136__.RAST.CDS.768 or Acinetobacter_pittii_WC_136__.RAST.CDS.2966 or Acinetobacter_pittii_WC_136__.RAST.CDS.1327) or (Acinetobacter_pittii_WC_136__.RAST.CDS.3538 or Acinetobacter_pittii_WC_136__.RAST.CDS.166 or Acinetobacter_pittii_WC_136__.RAST.CDS.1318 or Acinetobacter_pittii_WC_136__.RAST.CDS.768 or Acinetobacter_pittii_WC_136__.RAST.CDS.1327 or Acinetobacter_pittii_WC_136__.RAST.CDS.3499 or Acinetobacter_pittii_WC_136__.RAST.CDS.451 or Acinetobacter_pittii_WC_136__.RAST.CDS.2966 or Acinetobacter_pittii_WC_136__.RAST.CDS.809)

2. acetyl-CoA C-acyltransferase (hexanoyl-CoA) (r) (ACACT3r), EC 2.3.1.16
   Acetyl-CoA + Hexanoyl-CoA (n-C6:0CoA) <-> 3-Oxooctanoyl-CoA + Coenzyme A  (cytosol)
   Genes: Acinetobacter_pittii_WC_136__.RAST.CDS.1318 or Acinetobacter_pittii_WC_136__.RAST.CDS.166 or Acinetobacter_pittii_WC_136__.RAST.CDS.809 or Acinetobacter_pittii_WC_136__.RAST.CDS.768 or Acinetobacter_pittii_WC_136__.RAST.CDS.2966 or Acinetobacter_pittii_WC_136__.RAST.CDS.1327

3. acetyl-CoA C-acyltransferase (octanoyl-CoA) (r) (ACACT4r), EC 2.3.1.16
   Acetyl-CoA + Octanoyl-CoA (n-C8:0CoA) <-> 3-Oxodecanoyl-CoA + Coenzyme A  (cytosol)
   Genes: Acinetobacter_pittii_WC_136__.RAST.CDS.1327 or Acinetobacter_pittii_WC_136__.RAST.CDS.2966 or Acinetobacter_pittii_WC_136__.RAST.CDS.768 or Acinetobacter_pittii_WC_136__.RAST.CDS.1318 or Acinetobacter_pittii_WC_136__.RAST.CDS.166 or Acinetobacter_pittii_WC_136__.RAST.CDS.809

4. acetyl-CoA C-acyltransferase (decanoyl-CoA) (r) (ACACT5r), EC 2.3.1.16
   Acetyl-CoA + Decanoyl-CoA (n-C10:0CoA) <-> 3-Oxododecanoyl-CoA + Coenzyme A  (cytosol)
   Genes: Acinetobacter_pittii_WC_136__.RAST.CDS.1327 or Acinetobacter_pittii_WC_136__.RAST.CDS.768 or Acinetobacter_pittii_WC_136__.RAST.CDS.1318 or Acinetobacter_pittii_WC_136__.RAST.CDS.166 or Acinetobacter_pittii_WC_136__.RAST.CDS.809 or Acinetobacter_pittii_WC_136__.RAST.CDS.2966

5. acetyl-CoA C-acyltransferase (dodecanoyl-CoA) (r) (ACACT6r), EC 2.3.1.16
   Acetyl-CoA + Dodecanoyl-CoA (n-C12:0CoA) <-> 3-Oxotetradecanoyl-CoA + Coenzyme A  (cytosol)
   Genes: Acinetobacter_pittii_WC_136__.RAST.CDS.2966 or Acinetobacter_pittii_WC_136__.RAST.CDS.768 or Acinetobacter_pittii_WC_136__.RAST.CDS.166 or Acinetobacter_pittii_WC_136__.RAST.CDS.1318 or Acinetobacter_pittii_WC_136__.RAST.CDS.809 or Acinetobacter_pittii_WC_136__.RAST.CDS.1327

6. acetyl-CoA C-acyltransferase (tetradecanoyl-CoA) (r) (ACACT7r), EC 2.3.1.16
   Acetyl-CoA + Tetradecanoyl-CoA (n-C14:0CoA) <-> 3-oxopalmitoyl-CoA(4-) + Coenzyme A  (cytosol)
   Genes: Acinetobacter_pittii_WC_136__.RAST.CDS.1327 or Acinetobacter_pittii_WC_136__.RAST.CDS.768 or Acinetobacter_pittii_WC_136__.RAST.CDS.166 or Acinetobacter_pittii_WC_136__.RAST.CDS.1318 or Acinetobacter_pittii_WC_136__.RAST.CDS.809 or Acinetobacter_pittii_WC_136__.RAST.CDS.2966

7. Acetyl Coenzyme A Acp Transacylase (ACOATA), EC 2.3.1.38
   acyl carrier protein + Acetyl-CoA <-> Acetyl-ACP + Coenzyme A  (cytosol)
   Genes: unknown gene and Acinetobacter_pittii_WC_136__.RAST.CDS.3024

8. Malonyl Coenzyme A-Acp Transacylase (MCOATA), EC 2.3.1.85
   acyl carrier protein + Malonyl-CoA <-> Coenzyme A + Malonyl-[acyl-carrier protein]  (cytosol)
   Genes: Acinetobacter_pittii_WC_136__.RAST.CDS.373 or Acinetobacter_pittii_WC_136__.RAST.CDS.3226

Genes: Acinetobacter_pittii_WC_136__.RAST.CDS.1318, Acinetobacter_pittii_WC_136__.RAST.CDS.166, Acinetobacter_pittii_WC_136__.RAST.CDS.809, Acinetobacter_pittii_WC_136__.RAST.CDS.768, Acinetobacter_pittii_WC_136__.RAST.CDS.2966, Acinetobacter_pittii_WC_136__.RAST.CDS.1327, Acinetobacter_pittii_WC_136__.RAST.CDS.3538, Acinetobacter_pittii_WC_136__.RAST.CDS.3499, Acinetobacter_pittii_WC_136__.RAST.CDS.451, Acinetobacter_pittii_WC_136__.RAST.CDS.3024, Acinetobacter_pittii_WC_136__.RAST.CDS.373, Acinetobacter_pittii_WC_136__.RAST.CDS.3226